Organism: Streptococcus canis. Proteins placed by automatic annotation (unreviewed entries).

Other members. Genes: galK_1 (FMV2238Y02_04660, A0A3P5XMQ5), FMV2238Y02_04640 (A0A3P5Y0B0)

Pathway: isopentenyl diphosphate biosynthesis via mevalonate pathway (isoprenoid biosynthesis) in Streptococcus canis.
